Organism: Bizionia M204, genome GCF_023205095.1 (Bacteroidota); 10 of 12 orthologous groups of one pathway present.

- MetL1, Aspartate kinase (COG0527; EC 2.7.2.4): GMA17_RS14320 (WP_248397344.1, 416 aa)
- Asd, Aspartate-semialdehyde dehydrogenase (COG0136; EC 1.2.1.11): GMA17_RS13445 (WP_248397028.1, 329 aa)
- DapA, 4-hydroxy-tetrahydrodipicolinate synthase (COG0329; EC 4.3.3.7): GMA17_RS02425 (WP_248398754.1, 293 aa)
- DapB, 4-hydroxy-tetrahydrodipicolinate reductase (COG0289; EC 1.17.1.8): GMA17_RS07675 (WP_248395026.1, 233 aa)
- DapD, Tetrahydrodipicolinate N-succinyltransferase (COG2171; EC 2.3.1.117): GMA17_RS01960 (WP_248398560.1, 271 aa)
- DapF, Diaminopimelate epimerase (COG0253; EC 5.1.1.7): GMA17_RS02315 (WP_248398699.1, 259 aa)
- LysA, Diaminopimelate decarboxylase (COG0019; EC 4.1.1.20): GMA17_RS03145 (WP_248399048.1, 401 aa)
- ARO8, 2-aminoadipate aminotransferase (COG1167; EC 2.6.1.39): GMA17_RS12150 (WP_248396549.1, 501 aa)
- LysX, LysW-2-aminoadipate ligase (COG0189; EC 6.3.2.43): GMA17_RS02860 (WP_248398939.1, 299 aa), GMA17_RS04140 (WP_248399416.1, 345 aa), GMA17_RS09325 (WP_248395355.1, 481 aa), GMA17_RS12030 (WP_066249427.1, 291 aa)
- Saccharopine reductase, EC 1.5.1.10 (COG1748): GMA17_RS11465 (WP_248396283.1, 454 aa)
Not found in this genome: AbgB (COG1473), Lys2b (COG3320)

Pathway or system: Lysine biosynthesis.
